Thiamine metabolism - Acutalibacter muris
KEGG pathway amur00730
Organism: Acutalibacter muris (Prokaryotes > Bacteria > Clostridia > Acutalibacter)
The steps and any description are KEGG's general ones. This genome's genes are matched to them by orthology.
Class: Metabolism > Metabolism of cofactors and vitamins

[Thiamine salvage pathway, HMP/HET => TMP (module M00899, complete in this genome)]
(1) 5-(2-Hydroxyethyl)-4-methylthiazole => 4-Methyl-5-(2-phosphooxyethyl)thiazole. ATP + 5-(2-Hydroxyethyl)-4-methylthiazole <=> ADP + 4-Methyl-5-(2-phosphooxyethyl)thiazole (R04448, EC 2.7.1.50). Catalysed by hydroxyethylthiazole kinase: ADH66_10205.
(2) New starting compound: 4-Amino-5-hydroxymethyl-2-methylpyrimidine => 4-Amino-2-methyl-5-(phosphooxymethyl)pyrimidine. ATP + 4-Amino-5-hydroxymethyl-2-methylpyrimidine <=> ADP + 4-Amino-2-methyl-5-(phosphooxymethyl)pyrimidine (R03471, EC 2.7.1.49). Catalysed by hydroxymethylpyrimidine/phosphomethylpyrimidine kinase: ADH66_10190.
(3) 4-Amino-2-methyl-5-(phosphooxymethyl)pyrimidine => 4-Amino-5-hydroxymethyl-2-methylpyrimidine diphosphate. ATP + 4-Amino-2-methyl-5-(phosphooxymethyl)pyrimidine <=> ADP + 4-Amino-5-hydroxymethyl-2-methylpyrimidine diphosphate (R04509, EC 2.7.4.7). Catalysed by hydroxymethylpyrimidine/phosphomethylpyrimidine kinase: ADH66_10190.
(4) 4-Amino-5-hydroxymethyl-2-methylpyrimidine diphosphate + 4-Methyl-5-(2-phosphooxyethyl)thiazole => Thiamin monophosphate. 4-Amino-5-hydroxymethyl-2-methylpyrimidine diphosphate + 4-Methyl-5-(2-phosphooxyethyl)thiazole <=> Diphosphate + Thiamin monophosphate (R03223, EC 2.5.1.3). Catalysed by thiamine-phosphate pyrophosphorylase: ADH66_10200.

[Further reactions]
  Adenylyl-[sulfur-carrier protein] => Thiocarboxy-[sulfur-carrier protein]. [Enzyme]-S-sulfanylcysteine + Adenylyl-[sulfur-carrier protein] + Reduced acceptor <=> AMP + Thiocarboxy-[sulfur-carrier protein] + [Enzyme]-cysteine + Acceptor (R07461, EC 2.8.1.4). Catalysed by tRNA uracil 4-sulfurtransferase: ADH66_01515.
  L-Tyrosine => Iminoglycine. L-Tyrosine + S-Adenosyl-L-methionine + Reduced acceptor <=> Iminoglycine + 4-Cresol + 5'-Deoxyadenosine + L-Methionine + Acceptor (R10246, EC 4.1.99.19). Catalysed by 2-iminoacetate synthase: ADH66_06490.
  4-Amino-5-hydroxymethyl-2-methylpyrimidine diphosphate + 2-(2-Carboxy-4-methylthiazol-5-yl)ethyl phosphate => Thiamin monophosphate. 4-Amino-5-hydroxymethyl-2-methylpyrimidine diphosphate + 2-(2-Carboxy-4-methylthiazol-5-yl)ethyl phosphate <=> Thiamin monophosphate + Diphosphate + CO2 (R10712, EC 2.5.1.3). Catalysed by thiamine-phosphate pyrophosphorylase: ADH66_10200.
  Thiamin monophosphate => Thiamine. Thiamin monophosphate + H2O <=> Thiamine + Orthophosphate (R02135, EC 3.1.3.100). Catalysed by ribosome biogenesis GTPase / thiamine phosphate phosphatase: ADH66_06650, ADH66_19280.
  Thiamine => Thiamin diphosphate. ATP + Thiamine <=> AMP + Thiamin diphosphate (R00619, EC 2.7.6.2). Catalysed by thiamine pyrophosphokinase: ADH66_06655.
  Thiamin diphosphate => Thiamin monophosphate. Thiamin diphosphate + H2O <=> Thiamin monophosphate + Orthophosphate (R00615, EC 3.6.1.-). Catalysed by ribosome biogenesis GTPase / thiamine phosphate phosphatase: ADH66_06650, ADH66_19280.
  Thiamin diphosphate => Thiamin triphosphate. Thiamin diphosphate + ADP <=> Thiamin triphosphate + AMP (R11319, EC 2.7.4.3). Catalysed by adenylate kinase: ADH66_18405.
  Thiamine => 4-Amino-5-hydroxymethyl-2-methylpyrimidine + 5-(2-Hydroxyethyl)-4-methylthiazole. Thiamine + H2O <=> 4-Amino-5-hydroxymethyl-2-methylpyrimidine + 5-(2-Hydroxyethyl)-4-methylthiazole + H+ (R02133, EC 3.5.99.2). Catalysed by thiaminase (transcriptional activator TenA): ADH66_10185.
  4-Amino-5-aminomethyl-2-methylpyrimidine => 4-Amino-5-hydroxymethyl-2-methylpyrimidine. 4-Amino-5-aminomethyl-2-methylpyrimidine + H2O <=> 4-Amino-5-hydroxymethyl-2-methylpyrimidine + Ammonia (R09993, EC 3.5.99.2). Catalysed by thiaminase (transcriptional activator TenA): ADH66_10185.
  D-Glyceraldehyde 3-phosphate + Pyruvate => 1-Deoxy-D-xylulose 5-phosphate. Pyruvate + D-Glyceraldehyde 3-phosphate <=> 1-Deoxy-D-xylulose 5-phosphate + CO2 (R05636, EC 2.2.1.7). Catalysed by 1-deoxy-D-xylulose-5-phosphate synthase: ADH66_10320.
  [Enzyme]-cysteine + L-Cysteine => [Enzyme]-S-sulfanylcysteine. [Enzyme]-cysteine + L-Cysteine <=> [Enzyme]-S-sulfanylcysteine + L-Alanine (R07460, EC 2.8.1.7). Catalysed by cysteine desulfurase: ADH66_12560, ADH66_17755, ADH66_01525.

[Modules complete in this genome]
  Thiamine salvage pathway, HMP/HET => TMP (M00899)
